Urea cycle in Rattus norvegicus

Class: Nitrogen metabolism. Proteins placed by automatic annotation (unreviewed entries).

Sub-pathway: L-citrulline from L-ornithine and carbamoyl phosphate
Step 1 of 1: ornithine carbamoyltransferase (EC 2.1.3.3). Genes: Otc (Q5M897)
  carbamoyl phosphate + L-ornithine = L-citrulline + phosphate + H(+) [RHEA:19513]

Sub-pathway: (N(omega)-L-arginino)succinate from L-aspartate and L-citrulline
Step 1 of 1: argininosuccinate synthase (EC 6.3.4.5). Genes: Ass1 (A0A8L2Q5M6)
  L-citrulline + L-aspartate + ATP = 2-(N(omega)-L-arginino)succinate + AMP + diphosphate + H(+) [RHEA:10932]

Sub-pathway: L-arginine and fumarate from (N(omega)-L-arginino)succinate
Step 1 of 1: argininosuccinate lyase (EC 4.3.2.1). Genes: Asl (A6J0N5)
  2-(N(omega)-L-arginino)succinate = fumarate + L-arginine [RHEA:24020]

Sub-pathway: L-ornithine and urea from L-arginine
Step 1 of 1: arginase (EC 3.5.3.1). Genes: Arg2 (G3V7H6), Q8K584, Arg1 (A0A8L2Q8Y7)
  L-arginine + H2O = urea + L-ornithine [RHEA:20569]
